# Fatty acid degradation - Chryseobacterium oryzae
KEGG pathway corz00071
Organism: Chryseobacterium oryzae (Prokaryotes > Bacteria > Bacteroidota > Chryseobacterium)
Projected from a reference pathway through KEGG orthologs, so not all of it need apply to this organism.
Class: Metabolism > Lipid metabolism

## Reactions
(S)-3-Hydroxyhexadecanoyl-CoA <=> 3-Oxopalmitoyl-CoA. (S)-3-Hydroxyhexadecanoyl-CoA + NAD+ <=> 3-Oxopalmitoyl-CoA + NADH + H+ (R04737, EC 1.1.1.35). Catalysed by 3-hydroxyacyl-CoA dehydrogenase: MTP08_07555.
3-Oxopalmitoyl-CoA <=> Tetradecanoyl-CoA + Acetyl-CoA. Tetradecanoyl-CoA + Acetyl-CoA <=> CoA + 3-Oxopalmitoyl-CoA (R03991, EC 2.3.1.16). Catalysed by acetyl-CoA acyltransferase: MTP08_07565.
(S)-3-Hydroxytetradecanoyl-CoA <=> 3-Oxotetradecanoyl-CoA. (S)-3-Hydroxytetradecanoyl-CoA + NAD+ <=> 3-Oxotetradecanoyl-CoA + NADH (R04739, EC 1.1.1.35). Catalysed by 3-hydroxyacyl-CoA dehydrogenase: MTP08_07555.
3-Oxotetradecanoyl-CoA <=> Lauroyl-CoA + Acetyl-CoA. Lauroyl-CoA + Acetyl-CoA <=> CoA + 3-Oxotetradecanoyl-CoA (R03858, EC 2.3.1.16). Catalysed by acetyl-CoA acyltransferase: MTP08_07565.
(S)-3-Hydroxydodecanoyl-CoA <=> 3-Oxododecanoyl-CoA. (S)-3-Hydroxydodecanoyl-CoA + NAD+ <=> 3-Oxododecanoyl-CoA + NADH + H+ (R04741, EC 1.1.1.35). Catalysed by 3-hydroxyacyl-CoA dehydrogenase: MTP08_07555.
3-Oxododecanoyl-CoA <=> Decanoyl-CoA + Acetyl-CoA. Decanoyl-CoA + Acetyl-CoA <=> CoA + 3-Oxododecanoyl-CoA (R04742, EC 2.3.1.16). Catalysed by acetyl-CoA acyltransferase: MTP08_07565.
(S)-Hydroxydecanoyl-CoA <=> 3-Oxodecanoyl-CoA. (S)-Hydroxydecanoyl-CoA + NAD+ <=> 3-Oxodecanoyl-CoA + NADH + H+ (R04743, EC 1.1.1.35). Catalysed by 3-hydroxyacyl-CoA dehydrogenase: MTP08_07555.
3-Oxodecanoyl-CoA <=> Octanoyl-CoA + Acetyl-CoA. Octanoyl-CoA + Acetyl-CoA <=> CoA + 3-Oxodecanoyl-CoA (R03778, EC 2.3.1.16). Catalysed by acetyl-CoA acyltransferase: MTP08_07565.
(S)-3-Hydroxyoctanoyl-CoA <=> 3-Oxooctanoyl-CoA. (S)-3-Hydroxyoctanoyl-CoA + NAD+ <=> 3-Oxooctanoyl-CoA + NADH + H+ (R04745, EC 1.1.1.35). Catalysed by 3-hydroxyacyl-CoA dehydrogenase: MTP08_07555.
3-Oxooctanoyl-CoA <=> Hexanoyl-CoA + Acetyl-CoA. Hexanoyl-CoA + Acetyl-CoA <=> CoA + 3-Oxooctanoyl-CoA (R04747, EC 2.3.1.16). Catalysed by acetyl-CoA acyltransferase: MTP08_07565.
(S)-Hydroxyhexanoyl-CoA <=> 3-Oxohexanoyl-CoA. (S)-Hydroxyhexanoyl-CoA + NAD+ <=> 3-Oxohexanoyl-CoA + NADH + H+ (R04748, EC 1.1.1.35). Catalysed by 3-hydroxyacyl-CoA dehydrogenase: MTP08_07555.
3-Oxohexanoyl-CoA <=> Butanoyl-CoA + Acetyl-CoA. Acetyl-CoA + Butanoyl-CoA <=> CoA + 3-Oxohexanoyl-CoA (R01177, EC 2.3.1.16, 2.3.1.9). Catalysed by acetyl-CoA C-acetyltransferase: MTP08_05675; acetyl-CoA acyltransferase: MTP08_07565.
(S)-3-Hydroxybutanoyl-CoA <=> Acetoacetyl-CoA. (S)-3-Hydroxybutanoyl-CoA + NAD+ <=> Acetoacetyl-CoA + NADH + H+ (R01975, EC 1.1.1.35). Catalysed by 3-hydroxyacyl-CoA dehydrogenase: MTP08_07555.
Acetoacetyl-CoA <=> Acetyl-CoA. 2 Acetyl-CoA <=> CoA + Acetoacetyl-CoA (R00238, EC 2.3.1.16, 2.3.1.9). Catalysed by acetyl-CoA C-acetyltransferase: MTP08_05675; acetyl-CoA acyltransferase: MTP08_07565.
Hexadecanoic acid <=> Palmitoyl-CoA. ATP + Hexadecanoic acid + CoA <=> AMP + Palmitoyl-CoA + Diphosphate (R01280, EC 6.2.1.3). Catalysed by long-chain-fatty-acid---CoA ligase: MTP08_03720, MTP08_09340.
Glutaryl-CoA => Crotonoyl-CoA. Glutaryl-CoA + FAD <=> FADH2 + Crotonoyl-CoA + CO2 (R02487, EC 1.3.8.6). Catalysed by glutaryl-CoA dehydrogenase: MTP08_06235, MTP08_13480.
Primary alcohol <=> Aldehyde. Primary alcohol + NAD+ <=> Aldehyde + NADH + H+ (R00623, EC 1.1.1.1). Catalysed by alcohol dehydrogenase, propanol-preferring: adhP (MTP08_09005).
Aldehyde <=> Fatty acid. Aldehyde + NAD+ + H2O <=> Fatty acid + NADH + H+ (R00631, EC 1.2.1.3). Catalysed by aldehyde dehydrogenase (NAD+): MTP08_04855.

## Modules complete in this genome
beta-Oxidation, acyl-CoA synthesis (M00086)
